One subsystem of Path2Models BMID000000140894, a genome-scale metabolic model of Ignisphaera aggregans (strain DSM 17230 / JCM 13409 / AQ1.S1): 3 reactions and 3 genes.
The model assigns no subsystems; reactions are grouped by the KEGG pathway of their KEGG reaction, so a group may be only a fragment of its pathway. Arrows are two-way because the pipeline did not curate directions.

1. R05976_c, EC 2.4.99.18
   Dolichyl diphosphate + MNXM9288 <=> Protein asparagine + MNXM9308  (intracellular)
   Genes: Igag_0094

2. UDP-N-acetyl-D-glucosamine:dolichyl-phosphate N-acetyl-D-glucosamine phosphotransferase, EC 2.7.8.15
   UDP-N-acetyl-alpha-D-glucosamine(2-) + Dolichyl phosphate <=> UMP(2-) + N-Acetyl-D-glucosaminyldiphosphodolichol  (intracellular)
   Genes: Igag_0250

3. GDPmannose:dolichyl-phosphate O-beta-D-mannosyltransferase, EC 2.4.1.83
   H(+) + GDP-alpha-D-mannose + Dolichyl phosphate <=> Dolichyl phosphate D-mannose + GDP(2-)  (intracellular)
   Genes: Igag_1929

Subsystem: N-Glycan biosynthesis